Col2a1
Organism: Rattus norvegicus (translated from human by orthology)
Identifier: A0A8I6AM44

Regulation collected from pathway and interaction resources:
- A6JN28 inhibits Col2a1 [ACSN, HPRD, SIGNOR; PMID 21900405, 8609233]
- Mmp1 inhibits Col2a1 [HPRD, SIGNOR; PMID 8609233, 17318226]
- Mmp1b inhibits Col2a1 [HPRD, SIGNOR; PMID 8609233, 17318226]
- Tgfb1 (Transforming growth factor beta-1 proprotein) inhibits Col2a1 [HPRD, SPIKE, Wang; PMID 10085302, 16189514]
- A0A0G2KAB1 acts on Col2a1 [HPRD, PhosphoPoint; PMID 9659900]
- Matn1 acts on Col2a1 [Cellinker, HPRD; PMID 10196235]
- Sox9 (Transcription factor SOX-9) activates (majority of sources) or inhibits Col2a1 [ExTRI, GEREDB, GOA, NTNU.Curated, Pavlidis2021, SIGNOR, TRRUST, DoRothEA confidence D; PMID 10825206, 10980415, 12713737, 12732631, 12935820, 15623506, 18390577, 18636947, 18677406, 18759300, 20039424, 20529846, 20940257, 21069261, 21853455, 22110751, 24191021, 24344131, 9121483, 9171829, 9264261]
- Sp1 (Transcription factor Sp1) activates (majority of sources) or inhibits Col2a1 [ExTRI, NTNU.Curated, RegNetwork, TRED, TRRUST, DoRothEA confidence A; PMID 11447232, 12637574, 12888570, 16650379, 18044710, 18065760]
- Sox5 (Transcription factor SOX-5) induces transcription of Col2a1 [ExTRI, GEREDB, NTNU.Curated, SIGNOR; PMID 10980415, 16465043, 18390577, 20181744, 9755172]
- Sox6 induces transcription of Col2a1 [GEREDB, SIGNOR; PMID 10980415, 16465043, 20181744, 9755172]
- Sp3 inhibits (majority of sources) or activates Col2a1 [ExTRI, NTNU.Curated, RegNetwork, TRED, TRRUST, DoRothEA confidence A; PMID 11447232, 12888570, 18065760]
- A0A8I5ZZN5 induces transcription of Col2a1 [ExTRI, GEREDB, NTNU.Curated; PMID 20940257, 24155663]
- Egr1 represses transcription of Col2a1 [ExTRI, PAZAR, RegNetwork, TFactS, TRED, DoRothEA confidence A; PMID 12637574, 18044710]
- Nfkb1 activates (majority of sources) or inhibits Col2a1 [TFactS, TRRUST, DoRothEA confidence D; PMID 16409866, 19022820]
- Runx2 induces transcription of Col2a1 [GEREDB, SIGNOR; PMID 11331591, 16029574]
- A6HS99 induces transcription of Col2a1 [GOA; PMID 19828133]
- Ets1 induces transcription of Col2a1 [ExTRI, NTNU.Curated, PAZAR, DoRothEA confidence D; PMID 18044710]
- Hes1 (Transcription factor HES-1) represses transcription of Col2a1 [ExTRI, GEREDB, HTRI, HTRIdb, DoRothEA confidence D; PMID 18759300]
- Kat5 induces transcription of Col2a1 [ExTRI, Pavlidis2021; PMID 18390577]
- Lef1 induces transcription of Col2a1 [Pavlidis2021; PMID 22815835]
- Mef2c induces transcription of Col2a1 [Pavlidis2021; PMID 21652706]
- Notch1 (Neurogenic locus notch homolog protein 1) induces transcription of Col2a1 [GOA; PMID 22110751]
- Rela represses transcription of Col2a1 [JASPAR, TRRUST, DoRothEA confidence A; PMID 19022820]
- Zeb1 (Zinc finger E-box-binding homeobox 1) represses transcription of Col2a1 [ExTRI, GEREDB, NTNU.Curated; PMID 10652357]
- Binding partners, no direction known: A6HPY1 [HPRD, SPIKE; PMID 11973338, 16189514]; A6JHB6 [HPRD, SPIKE; PMID 11292829, 16189514]; Anxa5 [HPRD, SPIKE; PMID 1397263, 16189514]; Chad [HPRD, SPIKE; PMID 11445564, 16189514]; Coch [DOMINO, SPIKE; PMID 19013156]; Col2a1 [HINT, HPRD; PMID 28584056, 30464261, 8660302]; Col9a1 [BioGRID, HINT; PMID 11724554, 33961781]; Col9a3 [HPRD, SPIKE; PMID 11724554, 16189514]; Prelp [HPRD, SPIKE; PMID 11847210, 16189514]; Sparc [HPRD, SPIKE; PMID 2745554, 16189514]; Tgfbi [HPRD, SPIKE; PMID 9061001, 16189514]